MapMan bin: Protein modification > phosphorylation > TKL protein kinase superfamily > RLCK-VIII receptor-like protein kinase families
Species: Avicennia marina
Database: MapMan bin assignment (PLAZA 5.0)
Identifier: 18.4.1.38
Parent bin: Protein modification > phosphorylation > TKL protein kinase superfamily
Child terms with annotated genes: Protein modification > phosphorylation > TKL protein kinase superfamily > RLCK-VIII receptor-like protein kinase families > receptor-like protein kinase (RLCK-VIII) (7); Protein modification > phosphorylation > TKL protein kinase superfamily > RLCK-VIII receptor-like protein kinase families > receptor-like protein kinase (RLCK-VIII-sis) (2)

Protein modification > phosphorylation > TKL protein kinase superfamily > RLCK-VIII receptor-like protein kinase families > receptor-like protein kinase (RLCK-VIII) (7):
- MSTRG.21744
- MSTRG.15097
- MSTRG.21992
- MSTRG.26079
- MSTRG.19918
- MSTRG.18063
- MSTRG.24587

Protein modification > phosphorylation > TKL protein kinase superfamily > RLCK-VIII receptor-like protein kinase families > receptor-like protein kinase (RLCK-VIII-sis) (2):
- MSTRG.18673
- MSTRG.21110
